Organism: Chitinophaga costaii. Proteins placed by automatic annotation (unreviewed entries).

Sub-pathway: L-glutamate 5-semialdehyde from L-glutamate
Step 2 of 2: glutamate-5-semialdehyde dehydrogenase (EC 1.2.1.41). Genes: proA (GA0116948_105223, A0A1C4DE54)
  L-glutamate 5-semialdehyde + phosphate + NADP(+) = L-glutamyl 5-phosphate + NADPH + H(+) [RHEA:19541]

Sub-pathway: L-proline from L-glutamate 5-semialdehyde
Step 1 of 1: pyrroline-5-carboxylate reductase (EC 1.5.1.2). Genes: proC (GA0116948_102193, A0A1C4ALX7)
  L-proline + NAD(+) = (S)-1-pyrroline-5-carboxylate + NADH + 2 H(+) [RHEA:14105]
  L-proline + NADP(+) = (S)-1-pyrroline-5-carboxylate + NADPH + 2 H(+) [RHEA:14109]

Not placed at a step:
Other members. Genes: GA0116948_11428 (A0A1C4FFZ6)

Pathway: L-proline biosynthesis (amino-acid biosynthesis) in Chitinophaga costaii.
